# Biosynthesis of various plant secondary metabolites - Mycolicibacterium arabiense
KEGG pathway marz00999
Organism: Mycolicibacterium arabiense (Prokaryotes > Bacteria > Actinomycetota > Mycolicibacterium)
The steps and any description are KEGG's general ones. This genome's genes are matched to them by orthology.
Class: Metabolism > Biosynthesis of other secondary metabolites

## Reactions
* L-Methionine => S-Adenosyl-L-methionine. Orthophosphate + Diphosphate + S-Adenosyl-L-methionine <=> ATP + L-Methionine + H2O (R00177, EC 2.5.1.6). Catalysed by S-adenosylmethionine synthetase: metK (MARA_13960).
* cis-beta-D-Glucosyl-2-hydroxycinnamate => cis-2-Hydroxycinnamate. cis-beta-D-Glucosyl-2-hydroxycinnamate + H2O <=> cis-2-Hydroxycinnamate + D-Glucose (R04998, EC 3.2.1.21). Catalysed by beta-glucosidase: MARA_21600.
* 3-Dehydroshikimate => 3,5-Dehydroshikimate. 3-Dehydroshikimate + NADP+ <=> 3,5-Dehydroshikimate + NADPH + H+ (R12885, EC 1.1.1.25). Catalysed by shikimate dehydrogenase: MARA_52430.
